L-arginine biosynthesis in Salipiger bermudensis HTCC2601

Class: Amino-acid biosynthesis. Proteins placed by automatic annotation (unreviewed entries).

Sub-pathway: N(2)-acetyl-L-ornithine from L-glutamate
Step 1 of 4: amino-acid N-acetyltransferase (EC 2.3.1.1); glutamate N-acetyltransferase (EC 2.3.1.35). Genes: argJ (R2601_14130, Q0FVL6)
  L-glutamate + acetyl-CoA = N-acetyl-L-glutamate + CoA + H(+) [RHEA:24292]
  N(2)-acetyl-L-ornithine + L-glutamate = N-acetyl-L-glutamate + L-ornithine [RHEA:15349]
Step 2 of 4: acetylglutamate kinase (EC 2.7.2.8). Genes: argB (R2601_17207, Q0FM28)
  N-acetyl-L-glutamate + ATP = N-acetyl-L-glutamyl 5-phosphate + ADP [RHEA:14629]
Step 3 of 4: N-acetyl-gamma-glutamyl-phosphate reductase (EC 1.2.1.38). Genes: argC (R2601_22631, Q0FHE2), argC (R2601_27218, Q0FJ53)
  N-acetyl-L-glutamate 5-semialdehyde + phosphate + NADP(+) = N-acetyl-L-glutamyl 5-phosphate + NADPH + H(+) [RHEA:21588]
Step 4 of 4: acetylornithine transaminase (EC 2.6.1.11). Genes: argD (R2601_19140, Q0FQS6)
  N(2)-acetyl-L-ornithine + 2-oxoglutarate = N-acetyl-L-glutamate 5-semialdehyde + L-glutamate [RHEA:18049]

Sub-pathway: carbamoyl phosphate from bicarbonate
Step 1 of 1: carbamoyl-phosphate synthase (glutamine-hydrolyzing) (EC 6.3.5.5). Genes: carA (R2601_19422, Q0FJ04)
  hydrogencarbonate + L-glutamine + 2 ATP + H2O = carbamoyl phosphate + L-glutamate + 2 ADP + phosphate + 2 H(+) [RHEA:18633]
  L-glutamine + H2O = L-glutamate + NH4(+) [RHEA:15889]
Step 1 of 1: carbamoyl-phosphate synthase (glutamine-hydrolyzing) (EC 6.3.5.5); carbamoyl-phosphate synthase (ammonia) (EC 6.3.4.16). Genes: carB (R2601_14240, Q0FVJ4)
  hydrogencarbonate + L-glutamine + 2 ATP + H2O = carbamoyl phosphate + L-glutamate + 2 ADP + phosphate + 2 H(+) [RHEA:18633]
  hydrogencarbonate + NH4(+) + 2 ATP = carbamoyl phosphate + 2 ADP + phosphate + 2 H(+) [RHEA:18029]

Sub-pathway: L-arginine from L-ornithine and carbamoyl phosphate
Step 2 of 3: argininosuccinate synthase (EC 6.3.4.5). Genes: argG (R2601_14790, Q0FV84)
  L-citrulline + L-aspartate + ATP = 2-(N(omega)-L-arginino)succinate + AMP + diphosphate + H(+) [RHEA:10932]
Step 3 of 3: argininosuccinate lyase (EC 4.3.2.1). Genes: argH (R2601_20486, Q0FNT2), argH (R2601_15397, Q0FQM2)
  2-(N(omega)-L-arginino)succinate = fumarate + L-arginine [RHEA:24020]
